A KEGG organism pathway
Organism: Carassius gibelio (silver crucian carp) (Eukaryotes > Animals > Fishes > Cypriniformes)
Projected from a reference pathway through KEGG orthologs, so not all of it need apply to this organism.

[Reaction sequence 1]
Step 1: N-Acylsphingosine => Galactosylceramide. UDP-alpha-D-galactose + N-Acylsphingosine <=> UDP + Galactosylceramide (R01500, EC 2.4.1.47). Catalysed by ceramide galactosyltransferase: 127949701, 127960912.
Step 2: Galactosylceramide => Sulfatide. 3'-Phosphoadenylyl sulfate + Galactosylceramide <=> Adenosine 3',5'-bisphosphate + Sulfatide (R04017, EC 2.8.2.11). Catalysed by galactosylceramide sulfotransferase: 127941929, 127952098, gal3st1a (127956997), gal3st1b (127966911), 127988040.
Step 3: New starting compound: 1-Alkyl-2-acylglycerol => Galactosyl-1-alkyl-2-acylglycerol. 1-Alkyl-2-acylglycerol + UDP-alpha-D-galactose <=> Galactosyl-1-alkyl-2-acylglycerol + UDP (R10804, EC 2.4.1.47). Catalysed by ceramide galactosyltransferase: 127949701, 127960912.
Step 4: Galactosyl-1-alkyl-2-acylglycerol => Seminolipid. 3'-Phosphoadenylyl sulfate + Galactosyl-1-alkyl-2-acylglycerol <=> Adenosine 3',5'-bisphosphate + Seminolipid (R10805, EC 2.8.2.11). Catalysed by galactosylceramide sulfotransferase: 127941929, 127952098, gal3st1a, gal3st1b, 127988040.

[Further reactions]
* 1-(1-Alkenyl)-sn-glycero-3-phosphoethanolamine => O-1-Alk-1-enyl-2-acyl-sn-glycero-3-phosphoethanolamine. Acyl-CoA + 1-(1-Alkenyl)-sn-glycero-3-phosphoethanolamine <=> CoA + O-1-Alk-1-enyl-2-acyl-sn-glycero-3-phosphoethanolamine (R04413, EC 2.3.1.121). Catalysed by lysophospholipid acyltransferase: 127962242, lpcat4 (128017794).
* O-1-Alk-1-enyl-2-acyl-sn-glycero-3-phosphoethanolamine => 1-(1-Alkenyl)-sn-glycero-3-phosphoethanolamine. O-1-Alk-1-enyl-2-acyl-sn-glycero-3-phosphoethanolamine + H2O <=> 1-(1-Alkenyl)-sn-glycero-3-phosphoethanolamine + Carboxylate (R07379, EC 3.1.1.4). Catalysed by secretory phospholipase A2: 127949236, pla2g10 (127952397), 127963415, 127964176, 127970713, proca1 (127972205), pla2g12a (127977195), 128018450, 128018451, pla2g3 (128020830), 128026677, 128029355; phospholipase B1, membrane-associated: 127933494, 127938651, 127976371, si:dkey-177p2.18 (127984207); cytosolic phospholipase A2: 127938002, 127951049, 127958220, 127958222, 127958226, 127975981, pla2g4f.2 (127976023), 128014908, 128014909, 128014910, 128014911, 128015010, 128015011, 128015012, 128015013, 128027394, 128031646; calcium-independent phospholipase A2: 127943243, 127987925; HRAS-like suppressor 3: rarres3l (127971657), 127971758, 127978634, 128027025, 128027152, 128027155, 128027520.
* 1-(1-Alkenyl)-sn-glycero-3-phosphoethanolamine => 1-(1-Alkenyl)-sn-glycerol. 1-(1-Alkenyl)-sn-glycero-3-phosphoethanolamine + H2O <=> 1-(1-Alkenyl)-sn-glycerol + Ethanolamine phosphate (R07380, EC 3.1.4.-). Catalysed by ectonucleotide pyrophosphatase/phosphodiesterase family member 6: 127971044, enpp6 (128027696).
* 1-(1-Alkenyl)-sn-glycero-3-phosphoethanolamine => 1-(1-Alkenyl)-sn-glycero-3-phosphate. 1-(1-Alkenyl)-sn-glycero-3-phosphoethanolamine + H2O <=> 1-(1-Alkenyl)-sn-glycero-3-phosphate + Ethanolamine (R07388, EC 3.1.4.39). Catalysed by lysophospholipase D: 127953220.
* O-1-Alk-1-enyl-2-acyl-sn-glycero-3-phosphoethanolamine <=> 1-Alkenyl-2-acylglycerol. O-1-Alk-1-enyl-2-acyl-sn-glycero-3-phosphoethanolamine + CMP <=> 1-Alkenyl-2-acylglycerol + CDP-ethanolamine (R07384, EC 2.7.8.1). Catalysed by ethanolaminephosphotransferase: selenoi (128011856); choline/ethanolamine phosphotransferase: 127943017, cept1a (127963340), cept1b (127987675), 128018892.
* O-1-Alk-1-enyl-2-acyl-sn-glycero-3-phosphoethanolamine => 2-Acyl-1-(1-alkenyl)-sn-glycero-3-phosphate. O-1-Alk-1-enyl-2-acyl-sn-glycero-3-phosphoethanolamine + H2O <=> 2-Acyl-1-(1-alkenyl)-sn-glycero-3-phosphate + Ethanolamine (R07385, EC 3.1.4.4). Catalysed by phospholipase D1/2: 127946368, pld1a (127951370), 127958131, 127965556, 128003616, pld1b (128013313), 128028999; phospholipase D3/4: 127933565, 127934630, 127977106, 127977778, 127987465.
* 1-Alkyl-2-acetyl-sn-glycerol => 2-Acetyl-1-alkyl-sn-glycero-3-phosphocholine. CDP-choline + 1-Alkyl-2-acetyl-sn-glycerol <=> CMP + 2-Acetyl-1-alkyl-sn-glycero-3-phosphocholine (R04321, EC 2.7.8.2). Catalysed by diacylglycerol cholinephosphotransferase: chpt1 (127956679), 127974779; choline/ethanolamine phosphotransferase: 127943017, cept1a, cept1b, 128018892.
* 2-Acetyl-1-alkyl-sn-glycero-3-phosphocholine => 1-Organyl-2-lyso-sn-glycero-3-phosphocholine. 2-Acetyl-1-alkyl-sn-glycero-3-phosphocholine + H2O <=> 1-Organyl-2-lyso-sn-glycero-3-phosphocholine + Acetate (R04452, EC 3.1.1.47). Catalysed by platelet-activating factor acetylhydrolase IB subunit alpha: 127941999, pafah1b1a (127972489), pafah1b1b (127985810), 128029190.
* 1-Organyl-2-lyso-sn-glycero-3-phosphocholine => 2-Acetyl-1-alkyl-sn-glycero-3-phosphocholine. Acetyl-CoA + 1-Organyl-2-lyso-sn-glycero-3-phosphocholine <=> CoA + 2-Acetyl-1-alkyl-sn-glycero-3-phosphocholine (R03437, EC 2.3.1.67). Catalysed by lysophosphatidylcholine acyltransferase / lyso-PAF acetyltransferase: 127934913, 127961270, 127975441, 127979341, 128016869, 128030111; lysophospholipid acyltransferase: 127962242, lpcat4.
* 1-Organyl-2-lyso-sn-glycero-3-phosphocholine => 1-Radyl-2-acyl-sn-glycero-3-phosphocholine. Acyl-CoA + 1-Organyl-2-lyso-sn-glycero-3-phosphocholine <=> CoA + 1-Radyl-2-acyl-sn-glycero-3-phosphocholine (R03438, EC 2.3.1.23). Catalysed by lysophosphatidylcholine acyltransferase / lyso-PAF acetyltransferase: 127934913, 127961270, 127975441, 127979341, 128016869, 128030111.
* 1-Radyl-2-acyl-sn-glycero-3-phosphocholine => 1-Organyl-2-lyso-sn-glycero-3-phosphocholine. 1-Radyl-2-acyl-sn-glycero-3-phosphocholine + H2O <=> 1-Organyl-2-lyso-sn-glycero-3-phosphocholine + Carboxylate (R07387, EC 3.1.1.4). Catalysed by secretory phospholipase A2: 127949236, pla2g10, 127963415, 127964176, 127970713, proca1, pla2g12a, 128018450, 128018451, pla2g3, 128026677, 128029355; phospholipase B1, membrane-associated: 127933494, 127938651, 127976371, si:dkey-177p2.18; cytosolic phospholipase A2: 127938002, 127951049, 127958220, 127958222, 127958226, 127975981, pla2g4f.2, 128014908, 128014909, 128014910, 128014911, 128015010, 128015011, 128015012, 128015013, 128027394, 128031646; calcium-independent phospholipase A2: 127943243, 127987925; HRAS-like suppressor 3: rarres3l, 127971758, 127978634, 128027025, 128027152, 128027155, 128027520.
* 2-Acyl-1-alkyl-sn-glycero-3-phosphate => 1-Alkyl-2-acylglycerol. 2-Acyl-1-alkyl-sn-glycero-3-phosphate + H2O <=> 1-Alkyl-2-acylglycerol + Orthophosphate (R04162, EC 3.1.3.4). Catalysed by phospholipid phosphatase: 127937531, 127938725, 127942550, plpp2a (127950700), 127953224, ppap2d (127953425), plpp1b (127963387), plpp1a (127966667), 127983909, plpp2b (127988447), 128019077, 128021388.
* 1-Alkyl-2-acylglycerol => 1-Alkyl-2-acylglycerophosphoethanolamine. CDP-ethanolamine + 1-Alkyl-2-acylglycerol <=> CMP + 1-Alkyl-2-acylglycerophosphoethanolamine (R06364, EC 2.7.8.1). Catalysed by ethanolaminephosphotransferase: selenoi; choline/ethanolamine phosphotransferase: 127943017, cept1a, cept1b, 128018892.
* 1-Alkyl-2-acylglycerophosphoethanolamine => O-1-Alk-1-enyl-2-acyl-sn-glycero-3-phosphoethanolamine. 1-Alkyl-2-acylglycerophosphoethanolamine + 2 Ferrocytochrome b5 + Oxygen + 2 H+ <=> O-1-Alk-1-enyl-2-acyl-sn-glycero-3-phosphoethanolamine + 2 Ferricytochrome b5 + 2 H2O (R04571, EC 1.14.19.77). Catalysed by plasmanylethanolamine desaturase: 127934370, peds1b (127963826), peds1a (127977594), 128018559.
* 1-Alkyl-2-acylglycerol => 1-Radyl-2-acyl-sn-glycero-3-phosphocholine. 1-Alkyl-2-acylglycerol + CDP-choline <=> 1-Radyl-2-acyl-sn-glycero-3-phosphocholine + CMP (R07389, EC 2.7.8.2). Catalysed by diacylglycerol cholinephosphotransferase: chpt1, 127974779; choline/ethanolamine phosphotransferase: 127943017, cept1a, cept1b, 128018892.
* Acylglycerone phosphate => O-Alkylglycerone phosphate. Acylglycerone phosphate + Long-chain alcohol <=> O-Alkylglycerone phosphate + Long-chain acid anion (R04311, EC 2.5.1.26). Catalysed by alkyldihydroxyacetonephosphate synthase: 127965250.

The pathway described above: Ether lipid metabolism - Carassius gibelio (silver crucian carp)
KEGG pathway cgib00565
Class: Metabolism > Lipid metabolism

[Modules complete in this genome]
* Sulfoglycolipids biosynthesis, ceramide/1-alkyl-2-acylglycerol => sulfatide/seminolipid (M00067)
